A KEGG organism pathway
Organism: Affinirhizobium gouqiense SSA5.23
The steps and any description are KEGG's general ones. This genome's genes are matched to them by orthology.
Only part of this genome's gene assignments is listed here.

Reactions:
Nitrate <=> Nitrite. Nitrite + Acceptor + H2O <=> Nitrate + Reduced acceptor (R00798, EC 1.7.99.-). Catalysed by nitrate reductase (cytochrome): napA (QTJ18_00700).
Nitrate => Nitrite. 2 Ferrocytochrome + Nitrate <=> 2 Ferricytochrome + Nitrite + H2O (R03071, EC 1.9.6.1). Catalysed by nitrate reductase (cytochrome): napA.
Nitrite => Ammonia. Ammonia + 3 NAD+ + 2 H2O <=> Nitrite + 3 NADH + 3 H+ (R00787, EC 1.7.1.4). Catalysed by nitrite reductase [NAD(P)H] large subunit: nirB (QTJ18_19150).
Nitrite => Ammonia. Ammonia + 3 NADP+ + 2 H2O <=> Nitrite + 3 NADPH + 3 H+ (R00789, EC 1.7.1.4). Catalysed by nitrite reductase [NAD(P)H] large subunit: nirB.
L-Glutamate <=> Ammonia. L-Glutamate + NADP+ + H2O <=> 2-Oxoglutarate + Ammonia + NADPH + H+ (R00248, EC 1.4.1.13). Catalysed by glutamate synthase (NADPH) large chain: gltB (QTJ18_18130).
L-Glutamine => L-Glutamate. 2 L-Glutamate + NADP+ <=> L-Glutamine + 2-Oxoglutarate + NADPH + H+ (R00114, EC 1.4.1.13). Catalysed by glutamate synthase (NADPH) large chain: gltB.

Name of this pathway: Nitrogen metabolism - Affinirhizobium gouqiense SSA5.23
KEGG pathway agou00910
Class: Metabolism > Energy metabolism
